Pathway: Butanoate metabolism - Anas platyrhynchos (mallard)
KEGG pathway apla00650
Organism: Anas platyrhynchos (mallard) (Eukaryotes > Animals > Birds > Anseriformes)
Projected from a reference pathway through KEGG orthologs, so not all of it need apply to this organism.
Class: Metabolism > Carbohydrate metabolism

## GABA (gamma-Aminobutyrate) shunt (module M00027, complete in this genome)
1. L-Glutamate => 4-Aminobutanoate. L-Glutamate <=> 4-Aminobutanoate + CO2 (R00261, EC 4.1.1.15). Catalysed by glutamate decarboxylase: GAD1 (101793835), GAD2 (101793517).
2. 4-Aminobutanoate <=> Succinate semialdehyde. 4-Aminobutanoate + 2-Oxoglutarate <=> Succinate semialdehyde + L-Glutamate (R01648, EC 2.6.1.19). Catalysed by 4-aminobutyrate aminotransferase / (S)-3-amino-2-methylpropionate transaminase: ABAT (101803348).
3. Succinate semialdehyde => Succinate. Succinate semialdehyde + NAD+ + H2O <=> Succinate + NADH + H+ (R00713, EC 1.2.1.24). Catalysed by succinate-semialdehyde dehydrogenase: ALDH5A1 (101793939).

## Ketone body biosynthesis, acetyl-CoA => acetoacetate/3-hydroxybutyrate/acetone (module M00088, partly present)
1. Acetyl-CoA <=> Acetoacetyl-CoA. 2 Acetyl-CoA <=> CoA + Acetoacetyl-CoA (R00238, EC 2.3.1.9). Catalysed by acetyl-CoA C-acetyltransferase: ACAT2 (101793009), ACAT1 (101789922).
2. Acetoacetyl-CoA + Acetyl-CoA => (S)-3-Hydroxy-3-methylglutaryl-CoA. (S)-3-Hydroxy-3-methylglutaryl-CoA + CoA <=> Acetyl-CoA + H2O + Acetoacetyl-CoA (R01978, EC 2.3.3.10). Catalysed by hydroxymethylglutaryl-CoA synthase: HMGCS2 (101802964), HMGCS1 (101801408).
3. (S)-3-Hydroxy-3-methylglutaryl-CoA => Acetoacetate + Acetyl-CoA. (S)-3-Hydroxy-3-methylglutaryl-CoA <=> Acetyl-CoA + Acetoacetate (R01360, EC 4.1.3.4). Catalysed by hydroxymethylglutaryl-CoA lyase: HMGCLL1 (101799028), HMGCL (119713620).
4. Acetoacetate <=> (R)-3-Hydroxybutanoate. (R)-3-Hydroxybutanoate + NAD+ <=> Acetoacetate + NADH + H+ (R01361, EC 1.1.1.30). Catalysed by 3-hydroxybutyrate dehydrogenase: BDH1 (101797999), 101797047.
5. From the product of step 3: Acetoacetate => Acetone. Reaction R01366. No gene is listed for this step.

## Further reactions
Acetoacetate <=> Acetoacetyl-CoA. Succinyl-CoA + Acetoacetate <=> Succinate + Acetoacetyl-CoA (R00410, EC 2.8.3.5). Catalysed by 3-oxoacid CoA-transferase: OXCT1 (101800861).
Acetoacetate => Acetoacetyl-CoA. ATP + Acetoacetate + CoA <=> AMP + Diphosphate + Acetoacetyl-CoA (R01357, EC 6.2.1.16). Catalysed by acetoacetyl-CoA synthetase: AACS (101804002).
Butanoyl-CoA => Crotonoyl-CoA. Butanoyl-CoA + FAD <=> FADH2 + Crotonoyl-CoA (R01175, EC 1.3.8.1). Catalysed by butyryl-CoA dehydrogenase: ACADS (101801937).
Butanoic acid => Butanoyl-CoA. ATP + Butanoic acid + CoA <=> AMP + Diphosphate + Butanoyl-CoA (R01176, EC 6.2.1.2). Catalysed by medium-chain acyl-CoA synthetase: 101792898, 101793832, 101793210, 101792571.
Crotonoyl-CoA <=> (S)-3-Hydroxybutanoyl-CoA. (S)-3-Hydroxybutanoyl-CoA <=> Crotonoyl-CoA + H2O (R03026, EC 4.2.1.17). Catalysed by enoyl-CoA hydratase: ECHS1 (101801447); enoyl-CoA hydratase / 3-hydroxyacyl-CoA dehydrogenase / 3,2-trans-enoyl-CoA isomerase: EHHADH (101795970); enoyl-CoA hydratase / long-chain 3-hydroxyacyl-CoA dehydrogenase: HADHA (101799809).
(S)-3-Hydroxybutanoyl-CoA <=> Acetoacetyl-CoA. (S)-3-Hydroxybutanoyl-CoA + NAD+ <=> Acetoacetyl-CoA + NADH + H+ (R01975, EC 1.1.1.35). Catalysed by 3-hydroxyacyl-CoA dehydrogenase: HADH (101795779); enoyl-CoA hydratase / 3-hydroxyacyl-CoA dehydrogenase / 3,2-trans-enoyl-CoA isomerase: EHHADH.
2-Oxoglutarate => 2-Hydroxyglutarate. 2-Hydroxyglutarate + FAD <=> 2-Oxoglutarate + FADH2 (R03534, EC 1.1.99.2). Catalysed by 2-hydroxyglutarate dehydrogenase: L2HGDH (101804444).

## Modules complete in this genome
GABA (gamma-Aminobutyrate) shunt (M00027)
